Galactose metabolism in Fusarium sporotrichioides

Class: Carbohydrate metabolism. Proteins placed by automatic annotation (unreviewed entries).

Member: galactokinase (EC 2.7.1.6). Genes: FSPOR_9974 (A0A395RMT8)
  alpha-D-galactose + ATP = alpha-D-galactose 1-phosphate + ADP + H(+) [RHEA:13553]
Member: UDP-glucose--hexose-1-phosphate uridylyltransferase (EC 2.7.7.12). Genes: FSPOR_5469 (A0A395S733)
  alpha-D-galactose 1-phosphate + UDP-alpha-D-glucose = alpha-D-glucose 1-phosphate + UDP-alpha-D-galactose [RHEA:13989]
Member: UDP-glucose 4-epimerase (EC 5.1.3.2). Genes: FSPOR_7338 (A0A395RZ87)
  UDP-alpha-D-glucose = UDP-alpha-D-galactose [RHEA:22168]
